A KEGG organism pathway
Organism: Halostagnicola larsenii (Prokaryotes > Archaea > Methanobacteriota > Halostagnicola)
The steps and any description are KEGG's general ones. This genome's genes are matched to them by orthology.

Reactions
* Acrylic acid => Propenoyl-CoA. Acetyl-CoA + Acrylic acid <=> Acetate + Propenoyl-CoA (R05509, EC 2.8.3.12). Catalysed by glutaconate CoA-transferase, subunit A: HALLA_02620; glutaconate CoA-transferase, subunit B: HALLA_02625.
* Acrylamide => Acrylic acid. Acrylic acid + Ammonia <=> Acrylamide + H2O (R05551, EC 3.5.1.4). Catalysed by amidase: HALLA_01440, HALLA_20165.
* 3-Vinylcatechol => 2-Hydroxy-6-oxoocta-2,4,7-trienoate. 3-Vinylcatechol + Oxygen <=> 2-Hydroxy-6-oxoocta-2,4,7-trienoate (R05404, EC 1.13.11.2). Catalysed by catechol 2,3-dioxygenase: HALLA_05660.
* 2-Phenylacetamide => Phenylacetic acid. 2-Phenylacetamide + H2O <=> Phenylacetic acid + Ammonia (R02540, EC 3.5.1.4). Catalysed by amidase: HALLA_01440, HALLA_20165.

Compounds on the reference map, across all species
Fumarate; Acetoacetate; (S)-Lactate; Acrylic acid; Homogentisate; 2-Hydroxy-2,4-pentadienoate; Phenylacetaldehyde; Lactoyl-CoA; Propenoyl-CoA; 4-Maleylacetoacetate; 4-Fumarylacetoacetate; Acrylamide; Acrylonitrile; 2-Phenylacetamide; 3-Hydroxyphenylacetate; 2-Hydroxyphenylacetate; Styrene; Styrene-cis-2,3-dihydrodiol; 3-Vinylcatechol; Phenylacetic acid; 2-Hydroxy-6-oxoocta-2,4,7-trienoate; Phenylacetonitrile; (Z)-Phenylacetaldehyde oxime; (S)-2-Phenyloxirane

The pathway described above: Styrene degradation - Halostagnicola larsenii
KEGG pathway hlr00643
Class: Metabolism > Xenobiotics biodegradation and metabolism

Related pathways
* Citrate cycle (TCA cycle); Phenylalanine metabolism; Benzoate degradation; Pyruvate metabolism; Propanoate metabolism
